FMN biosynthesis in Pseudoalteromonas espejiana

Class: Cofactor biosynthesis. Proteins placed by automatic annotation (unreviewed entries).

Sub-pathway: FMN from riboflavin (ATP route)
Step 1 of 1: riboflavin kinase (EC 2.7.1.26); FAD synthase (EC 2.7.7.2). Genes: PES01_02620 (A0A510XS68)
  riboflavin + ATP = FMN + ADP + H(+) [RHEA:14357]
  FMN + ATP + H(+) = FAD + diphosphate [RHEA:17237]
